Phospholipid metabolism in Psychrobacillus vulpis

Class: Lipid metabolism. Proteins placed by automatic annotation (unreviewed entries).

Member: acyl phosphate:glycerol-3-phosphate acyltransferase (EC 2.3.1.275). Genes: plsY (FG384_19090, A0A544TF90), plsY (FG384_18405, A0A544TIA4), plsY (FG384_12720, A0A544TPY4), plsY (FG384_07010, A0A544TSR6)
  an acyl phosphate + sn-glycerol 3-phosphate = a 1-acyl-sn-glycero-3-phosphate + phosphate [RHEA:34075]
Member: phosphate acyltransferase (EC 2.3.1.274). Genes: plsX (FG384_04650, A0A544TTV4)
  a fatty acyl-[ACP] + phosphate = an acyl phosphate + holo-[ACP] [RHEA:42292]
